Lipoprotein biosynthesis (signal peptide cleavage) in Thermaerobacter marianensis DSM 12885

Class: Protein modification. Proteins placed by automatic annotation (unreviewed entries).

Other members. Genes: lspA (Tmar_0892, E6SJ11)
